# Phenylalanine metabolism - Antennarius striatus (striated frogfish)
KEGG pathway astr00360
Organism: Antennarius striatus (striated frogfish) (Eukaryotes > Animals > Fishes > other Teleostei)
The steps and any description are KEGG's general ones. This genome's genes are matched to them by orthology.
Class: Metabolism > Amino acid metabolism

## Reactions
Phenylpyruvate <=> L-Phenylalanine. L-Phenylalanine + 2-Oxoglutarate <=> Phenylpyruvate + L-Glutamate (R00694, EC 2.6.1.1, 2.6.1.5). Catalysed by tyrosine aminotransferase: tat (137594604); aspartate aminotransferase, cytoplasmic: got1l1 (137592568), 137600290, got1 (137603775); aspartate aminotransferase, mitochondrial: got2b (137598557).
Phenylpyruvate => 2-Hydroxyphenylacetate. Phenylpyruvate + Oxygen <=> 2-Hydroxyphenylacetate + CO2 (R01372, EC 1.13.11.27). Catalysed by 4-hydroxyphenylpyruvate dioxygenase: hpda (137606768).
Phenylacetaldehyde <=> Phenylacetic acid. Phenylacetaldehyde + NAD+ + H2O <=> Phenylacetic acid + NADH + H+ (R02536, EC 1.2.1.5). Catalysed by aldehyde dehydrogenase (NAD(P)+): aldh3b4 (137592632), aldh3b1 (137609931).
Phenylacetaldehyde <=> Phenylacetic acid. Phenylacetaldehyde + NADP+ + H2O <=> Phenylacetic acid + NADPH + H+ (R02537, EC 1.2.1.5). Catalysed by aldehyde dehydrogenase (NAD(P)+): aldh3b4, aldh3b1.
Phenylpyruvate <=> 2-Hydroxy-3-phenylpropenoate (R01378, EC 5.3.2.1). Catalysed by phenylpyruvate tautomerase: mif (137602631).
L-Phenylalanine => Phenylpyruvate. L-Phenylalanine + H2O + Oxygen <=> Phenylpyruvate + Ammonia + Hydrogen peroxide (R00689, EC 1.4.3.2). Catalysed by L-amino-acid oxidase: il4i1 (137596971).
L-Phenylalanine => Phenethylamine. L-Phenylalanine <=> Phenethylamine + CO2 (R00699, EC 4.1.1.28). Catalysed by aromatic-L-amino-acid/L-tryptophan decarboxylase: ddc (137602134).
Phenethylamine <=> Phenylacetaldehyde. Phenethylamine + Oxygen + H2O <=> Phenylacetaldehyde + Ammonia + Hydrogen peroxide (R02613, EC 1.4.3.21, 1.4.3.4). Catalysed by monoamine oxidase: maoa (137605333), si:ch211-127i16.2 (137608874); primary-amine oxidase: 137609421, aoc2 (137609976).
L-Phenylalanine => L-Tyrosine. Tetrahydrobiopterin + L-Phenylalanine + Oxygen <=> Dihydrobiopterin + L-Tyrosine + H2O (R01795, EC 1.14.16.1). Catalysed by phenylalanine-4-hydroxylase: pah (137589167).
